Gluconeogenesis in Cohnella abietis

Class: Carbohydrate biosynthesis. Proteins placed by automatic annotation (unreviewed entries).

Member: glucose-6-phosphate isomerase (EC 5.3.1.9). Genes: pgi (KCTCHS21_14830, A0A3T1D1X4)
  alpha-D-glucose 6-phosphate = beta-D-fructose 6-phosphate [RHEA:11816]
Member: triose-phosphate isomerase (EC 5.3.1.1). Genes: tpiA (KCTCHS21_05230, A0A3T1CZ65)
  D-glyceraldehyde 3-phosphate = dihydroxyacetone phosphate [RHEA:18585]
Member: L-serine ammonia-lyase (EC 4.3.1.17). Genes: sdaAB (KCTCHS21_56850, A0A3T1DDP3)
  L-serine = pyruvate + NH4(+) [RHEA:19169]
